superpathway of pantothenate and coenzymeA biosynthesis

Organism: Ostreococcus lucimarinus
Source: OlucimarinusCyc enzyme list, placed on PMN pathways by enzyme name (computationally predicted pathway/genome database)

Identifier: PWY-4221ARA
Pathway class: Coenzyme A Biosynthesis
Sub-pathways: coenzyme A biosynthesis I (prokaryotic)
Evidence in the reference record: experimental
References: PMID 12860978, 12614618, 16415216

Summary (from the reference record of this pathway):
General background: Pantothenate (vitamin B5) is the universal precursor for the synthesis of the 4'-phosphopantetheine moiety of coenzyme A and acyl carrier protein. Only plants and microorganisms can synthesize pantothenate de novo. In contrast to the bacterial biosynthesis of pantothenate (phosphopantothenate biosynthesis I), plant pathways for pantothenate formation are incomplete. Coenzyme A (CoA), derived from pantothenate is a cofactor of ubiquitous occurrence in plants, bacteria and animals needed in a large number of enzymatic reactions central to intermediary metabolism, including the oxidation of fatty acids, carbohydrates, and amino acids. About the pathway: Feeding studies in Pisum sativum leaf discs support the existence of a similar biosynthesis pathway of pantothenate via pantoate: when fed with [14C]valine, the radiolabel was incorporated into α-oxoisovalerate, oxopantoate and pantoate. The last enzyme of the pathway: pantothenate synthetase catalyzes the formation of pantothenate from pantoate and β-alanine. The origin of plant β-alanine is uncertain but appears to be different from that of bacteria which synthesize it from L-aspartate. Instead plants seem to produce β-alanine from a variety of other sources, like polyamines, uracil and propionate (for one example, see β-alanine biosynthesis II) [PMID 16042590, 17932772]. The biosynthesis of CoA is carried out from pantothenate in five enzymatic steps. All of the enzymes involved have been recently identified in Arabidopsis thaliana and the metabolic sequence confirmed in vitro by combining the recombinant enzymes [PMID 12860978]. Pantothenate kinase, the enzyme catalyzing the first step, phosphorylates 4'-phosphopantothenate to 4'-phosphopantothenate followed by the addition of cysteine resulting in the formation of (R)-4'-phospho-N-pantothenoylcysteine (PPC). PPC is decarboxylated in the next reaction to 4'-phosphopantetheine and then in two successive reactions converted to CoA by the enzymatic action of 4'-phosphopantetheine adenylyltransferase and dephospho-CoA kinase [PMID 12860978] [PMID 12614618]. The reactions in the biosynthetic route towards CoA parallel the reaction sequence obtained in bacteria but differ regarding the functionality of the involved enzymes. In plants every step is catalyzed by single monofunctional enzymes, whereas in bacteria and mammals bifunctional enzymes are employed [PMID 16415216].

Reactions in order:
[phosphopantothenate biosynthesis I]
1. a 5,10-methylenetetrahydrofolate + 3-methyl-2-oxobutanoate + H2O => 2-dehydropantoate + a tetrahydrofolate (EC 2.1.2.11; 3-CH3-2-OXOBUTANOATE-OH-CH3-XFER-RXN)
   enzyme: 3-methyl-2-oxobutanoate hydroxymethyltransferase, encoded by EUGENE1.1.0200012550, EUGENE.0200010255
2. 2-dehydropantoate + NADPH + H+ => (R)-pantoate + NADP+ (EC 1.1.1.169; 2-DEHYDROPANTOATE-REDUCT-RXN)
   enzyme: 2-dehydropantoate 2-reductase, encoded by FGENESH1_PG.C_CHR_1000155
3. β-alanine + (R)-pantoate + ATP => H+ + (R)-pantothenate + diphosphate + AMP (EC 6.3.2.1; PANTOATE-BETA-ALANINE-LIG-RXN)
   enzyme: pantothenate synthetase, encoded by E_GWEUK.9.321.1
4. (R)-pantothenate + ATP => H+ + (R)-4'-phosphopantothenate + ADP (EC 2.7.1.33; PANTOTHENATE-KIN-RXN)
   enzyme: pantothenate kinase, encoded by C_CHR_40035
[coenzyme A biosynthesis I (prokaryotic)]
5. (R)-4'-phosphopantothenate + L-cysteine + CTP => (R)-4'-phosphopantothenoyl-L-cysteine + diphosphate + CMP + H+ (EC 6.3.2.5; P-PANTOCYSLIG-RXN)
   enzyme: phosphopantothenoylcysteine synthetase, encoded by GWEUK.1.579.1
6. H+ + (R)-4'-phosphopantothenoyl-L-cysteine => 4'-phosphopantetheine + CO2 (EC 4.1.1.36; P-PANTOCYSDECARB-RXN)
   enzyme: 4'-phosphopantothenoylcysteine decarboxylase, encoded by FGENESH1_PG.C_CHR_4000119
7. H+ + 4'-phosphopantetheine + ATP => 3'-dephospho-CoA + diphosphate (EC 2.7.7.3; PANTEPADENYLYLTRAN-RXN)
   enzyme: pantetheine-phosphate adenylyltransferase, encoded by EUGENE.1500010087
8. 3'-dephospho-CoA + ATP => coenzyme A + ADP + H+ (EC 2.7.1.24; DEPHOSPHOCOAKIN-RXN)
   enzyme: dephospho-CoA kinase, encoded by E_GWEUK.15.345.1, E_GWEUK.13.15.1

Genes (10): EUGENE1.1.0200012550, EUGENE.0200010255, FGENESH1_PG.C_CHR_1000155, E_GWEUK.9.321.1, C_CHR_40035, GWEUK.1.579.1, FGENESH1_PG.C_CHR_4000119, EUGENE.1500010087, E_GWEUK.15.345.1, E_GWEUK.13.15.1
